Organism: Cupriavidus metallidurans CH34. Proteins placed by automatic annotation (unreviewed entries).

Sub-pathway: xanthine from guanine
Step 1 of 1: guanine deaminase (EC 3.5.4.3). Genes: guaD (Rmet_0889, Q1LQ01)
  guanine + H2O + H(+) = xanthine + NH4(+) [RHEA:14665]

Pathway: guanine degradation (purine metabolism) in Cupriavidus metallidurans CH34.
